Two-component system - Komagataeibacter saccharivorans
KEGG pathway ksc02020
Organism: Komagataeibacter saccharivorans (Prokaryotes > Bacteria > Alphaproteobacteria > Komagataeibacter)
Projected from a reference pathway through KEGG orthologs, so not all of it need apply to this organism.
Class: Environmental Information Processing > Signal transduction

Two-component signal transduction systems enable bacteria to sense, respond, and adapt to changes in their environment or in their intracellular state. Each two-component system consists of a sensor protein-histidine kinase (HK) and a response regulator (RR). In the prototypical two-component pathway, the sensor HK phosphorylates its own conserved His residue in response to a signal(s) in the environment. Subsequently, the phosphoryl group of HK is transferred onto a specific Asp residue on the RR. The activated RR can then effect changes in cellular physiology, often by regulating gene expression. Two-component pathways thus often enable cells to sense and respond to stimuli by inducing changes in transcription.

## Interactions and regulation (reference wiring, genes placed by orthology)
Orthophosphate is linked to phoR (relation type not given).
phoR activates phoB by phosphorylation.
Potassium cation is linked to envZ_3 (relation type not given).
envZ_3 activates ompR_3 by phosphorylation.
glnD activates glnB.
glnB activates glnL.
glnL activates ntrC by phosphorylation.
ntrC induces expression of glnA/glnT.
Nitrogen is linked to glnL and srrB (relation type not given).
srrB activates luxO_1 by phosphorylation.
yycG activates creB by phosphorylation.
The complex of frzE + trg_2 activates cheB3 by phosphorylation.
cheB3 inhibits trg_2 by demethylation.
cheR activates trg_2 by methylation.
Oxygen is linked to fixL (relation type not given).
fixL activates fixJ by phosphorylation.

## Genes
maeA (CD178_02825): NAD-dependent malic enzyme [K00027; EC 1.1.1.38]
maeA (CD178_03406): putative NAD-dependent malic enzyme 2 [K00027; EC 1.1.1.38]
petA (CD178_01246): Ubiquinol-cytochrome c reductase iron-sulfur subunit [K00411; EC 7.1.1.8]
petB (CD178_01147): ubiquinol-cytochrome c reductase cytochrome b subunit [K00412]
petC (CD178_00425): ubiquinol-cytochrome c reductase cytochrome c1 subunit [K00413]
appC (CD178_03064): Cytochrome bd-II ubiquinol oxidase subunit 1 [K00425; EC 7.1.1.7]
cydA (CD178_03161): Cytochrome bd-I ubiquinol oxidase subunit 1 [K00425; EC 7.1.1.7]
appC (CD178_03247): Cytochrome bd-II ubiquinol oxidase subunit 1 [K00425; EC 7.1.1.7]
appB (CD178_03063): Cytochrome bd-II ubiquinol oxidase subunit 2 [K00426; EC 7.1.1.7]
cydB (CD178_03160): Cytochrome bd-I ubiquinol oxidase subunit 2 [K00426; EC 7.1.1.7]
appB (CD178_03246): Cytochrome bd-II ubiquinol oxidase subunit 2 [K00426; EC 7.1.1.7]
cheR (CD178_01928): Chemotaxis protein methyltransferase [K00575; EC 2.1.1.80]
lsdA (CD178_02917): Levansucrase precursor [K00692; EC 2.4.1.10]
glnD (CD178_00441): Bifunctional uridylyltransferase/uridylyl-removing enzyme [K00990; EC 2.7.7.59]
glnA (CD178_00801): Glutamine synthetase 1 [K01915; EC 6.3.1.2]
glnT (CD178_01529): Glutamine synthetase 3 [K01915; EC 6.3.1.2]
CD178_00890: Polysaccharide biosynthesis/export protein [K01991]
CD178_00912: Polysaccharide biosynthesis/export protein [K01991]
CD178_02947: Polysaccharide biosynthesis/export protein [K01991]
pstS_1 (CD178_00704): Phosphate-binding protein PstS precursor [K02040]
pstS_2 (CD178_02305): Phosphate-binding protein PstS precursor [K02040]
ctaA (CD178_01025): Heme A synthase [K02259; EC 1.17.99.9]
dnaA (CD178_00194): chromosomal replication initiator protein [K02313]
trg_2 (CD178_03054): Methyl-accepting chemotaxis protein III [K03406]
frzE (CD178_01931): Gliding motility regulatory protein [K03407; EC 2.7.13.3]
cheB3 (CD178_01932): Chemotaxis response regulator protein-glutamate methylesterase of group 3 operon [K03412; EC 3.1.1.61, 3.5.1.44]
glnB (CD178_00800): nitrogen regulatory protein P-II 1 [K04751]
degP1_1 (CD178_00848): putative periplasmic serine endoprotease DegP-like precursor [K04771; EC 3.4.21.107]
degP1_2 (CD178_01057): putative periplasmic serine endoprotease DegP-like precursor [K04771; EC 3.4.21.107]
degP1_3 (CD178_01583): putative periplasmic serine endoprotease DegP-like precursor [K04771; EC 3.4.21.107]
pucM (CD178_00371): 5-hydroxyisourate hydrolase [K07127; EC 3.5.2.17]
yedY (CD178_00231): methionine sulfoxide reductase catalytic subunit [K07147; EC 1.8.-.-]
phoR (CD178_02829): Alkaline phosphatase synthesis sensor protein PhoR [K07636; EC 2.7.13.3]
envZ_3 (CD178_01979): Osmolarity sensor protein EnvZ [K07638; EC 2.7.13.3]
phoB (CD178_01262): two-component system, OmpR family, phosphate regulon response regulator PhoB [K07657]
ompR_3 (CD178_01974): two-component system, OmpR family, phosphate regulon response regulator OmpR [K07659]
glnL (CD178_00589): Nitrogen regulation protein NR(II) [K07708; EC 2.7.13.3]
ntrC (CD178_00588): two-component system, NtrC family, nitrogen regulation response regulator GlnG [K07712]
mdtB_2 (CD178_01863): Multidrug resistance protein MdtB [K07788]
mdtB_3 (CD178_02510): Multidrug resistance protein MdtB [K07788]
mdtB_1 (CD178_01149): Multidrug resistance protein MdtB [K07789]
mdtC_2 (CD178_01862): Multidrug resistance protein MdtC [K07789]
mdtC_3 (CD178_02511): Multidrug resistance protein MdtC [K07789]
mdtA_3 (CD178_01864): Multidrug resistance protein MdtA precursor [K07799]
mdtA_4 (CD178_02509): Multidrug resistance protein MdtA precursor [K07799]
ddpX (CD178_01307): D-alanyl-D-alanine dipeptidase [K08641; EC 3.4.13.22]
CD178_02414: Cytochrome c2 precursor [K08738]
phoC (CD178_01255): Major phosphate-irrepressible acid phosphatase precursor [K09474; EC 3.1.3.2]
phoC (CD178_03135): Major phosphate-irrepressible acid phosphatase precursor [K09474; EC 3.1.3.2]
dctA_1 (CD178_01813): C4-dicarboxylate transport protein [K11103]
dctA_2 (CD178_02709): Aerobic C4-dicarboxylate transport protein [K11103]
tolC (CD178_02474): Outer membrane protein TolC precursor [K12340]
ctrA (CD178_01457): two-component system, cell cycle response regulator CtrA [K13584]
srrB (CD178_00587): Sensor protein SrrB [K13598; EC 2.7.13.3]
luxO_1 (CD178_00586): two-component system, NtrC family, nitrogen regulation response regulator NtrX [K13599]
yycG (CD178_01099): Sensor histidine kinase YycG [K14980; EC 2.7.13.3]
creB (CD178_01098): two-component system, OmpR family, response regulator ChvI [K14981]
fixL (CD178_03401): Sensor protein FixL [K14986; EC 2.7.13.3]
fixJ (CD178_03400): two-component system, LuxR family, response regulator FixJ [K14987]
yedZ (CD178_00230): methionine sulfoxide reductase heme-binding subunit [K17247]
yfkJ (CD178_00826): Low molecular weight protein-tyrosine-phosphatase YfkJ [K25307; EC 3.1.3.48]
